Glycosylphosphatidylinositol-anchor biosynthesis in Capsaspora owczarzaki ATCC 30864

Class: Glycolipid biosynthesis. Proteins placed by automatic annotation (unreviewed entries).

Other members. Genes: CAOG_000269 (A0A0D2U0D3), CAOG_001861 (A0A0D2U612), CAOG_002602 (A0A0D2U8S2), CAOG_006997 (A0A0D2UP18), CAOG_007129 (A0A0D2UPD5), CAOG_000777 (A0A0D2VH55), CAOG_003020 (A0A0D2VNQ0), CAOG_001045 (A0A0D2WIH0), CAOG_008506 (A0A0D2WKD8), CAOG_001921 (A0A0D2WLE7), CAOG_002627 (A0A0D2WMQ2), CAOG_005143 (A0A0D2WRI1)
